# Purine metabolism - Klebsiella pasteurii
KEGG pathway kpas00230
Organism: Klebsiella pasteurii (Prokaryotes > Bacteria > Enterobacteria > Klebsiella)
Projected from a reference pathway through KEGG orthologs, so not all of it need apply to this organism.
Class: Metabolism > Nucleotide metabolism

[De novo purine biosynthesis, PRPP + glutamine => IMP (module M00048, complete in this genome)]
(1) 5-Phospho-alpha-D-ribose 1-diphosphate + L-Glutamine => 5-Phosphoribosylamine. 5-Phosphoribosylamine + Diphosphate + L-Glutamate <=> L-Glutamine + 5-Phospho-alpha-D-ribose 1-diphosphate + H2O (R01072, EC 2.4.2.14). Catalysed by amidophosphoribosyltransferase: purF (LUW96_27185).
(2) 5-Phosphoribosylamine => 5'-Phosphoribosylglycinamide. ATP + 5-Phosphoribosylamine + Glycine <=> ADP + Orthophosphate + 5'-Phosphoribosylglycinamide (R04144, EC 6.3.4.13). Catalysed by phosphoribosylamine---glycine ligase: purD (LUW96_08155).
(3) 5'-Phosphoribosylglycinamide => 5'-Phosphoribosyl-N-formylglycinamide. 10-Formyltetrahydrofolate + 5'-Phosphoribosylglycinamide <=> Tetrahydrofolate + 5'-Phosphoribosyl-N-formylglycinamide (R04325, EC 2.1.2.2). Catalysed by phosphoribosylglycinamide formyltransferase 1: purN (LUW96_27820). Alternatively: Formate + ATP + 5'-Phosphoribosylglycinamide <=> ADP + Orthophosphate + 5'-Phosphoribosyl-N-formylglycinamide (R06974, EC 6.3.1.21). Catalysed by phosphoribosylglycinamide formyltransferase 2: purT (LUW96_24460).
(4) 5'-Phosphoribosyl-N-formylglycinamide => 2-(Formamido)-N1-(5'-phosphoribosyl)acetamidine. ATP + 5'-Phosphoribosyl-N-formylglycinamide + L-Glutamine + H2O <=> ADP + Orthophosphate + 2-(Formamido)-N1-(5'-phosphoribosyl)acetamidine + L-Glutamate (R04463, EC 6.3.5.3). Catalysed by phosphoribosylformylglycinamidine synthase: purL (LUW96_28150).
(5) 2-(Formamido)-N1-(5'-phosphoribosyl)acetamidine => Aminoimidazole ribotide. ATP + 2-(Formamido)-N1-(5'-phosphoribosyl)acetamidine <=> ADP + Orthophosphate + Aminoimidazole ribotide (R04208, EC 6.3.3.1). Catalysed by phosphoribosylformylglycinamidine cyclo-ligase: purM (LUW96_27815).
(6) Aminoimidazole ribotide => 5-Carboxyamino-1-(5-phospho-D-ribosyl)imidazole. ATP + Aminoimidazole ribotide + HCO3- <=> ADP + Orthophosphate + 5-Carboxyamino-1-(5-phospho-D-ribosyl)imidazole (R07404, EC 6.3.4.18). Catalysed by 5-(carboxyamino)imidazole ribonucleotide synthase: purK (LUW96_13590).
(7) 5-Carboxyamino-1-(5-phospho-D-ribosyl)imidazole <=> 1-(5-Phospho-D-ribosyl)-5-amino-4-imidazolecarboxylate (R07405, EC 5.4.99.18). Catalysed by 5-(carboxyamino)imidazole ribonucleotide mutase: purE (LUW96_13595).
(8) 1-(5-Phospho-D-ribosyl)-5-amino-4-imidazolecarboxylate <=> 1-(5'-Phosphoribosyl)-5-amino-4-(N-succinocarboxamide)-imidazole. ATP + 1-(5-Phospho-D-ribosyl)-5-amino-4-imidazolecarboxylate + L-Aspartate <=> ADP + Orthophosphate + 1-(5'-Phosphoribosyl)-5-amino-4-(N-succinocarboxamide)-imidazole (R04591, EC 6.3.2.6). Catalysed by phosphoribosylaminoimidazole-succinocarboxamide synthase: LUW96_27750.
(9) 1-(5'-Phosphoribosyl)-5-amino-4-(N-succinocarboxamide)-imidazole <=> 1-(5'-Phosphoribosyl)-5-amino-4-imidazolecarboxamide. 1-(5'-Phosphoribosyl)-5-amino-4-(N-succinocarboxamide)-imidazole <=> Fumarate + 1-(5'-Phosphoribosyl)-5-amino-4-imidazolecarboxamide (R04559, EC 4.3.2.2). Catalysed by adenylosuccinate lyase: purB (LUW96_18145).
(10) 1-(5'-Phosphoribosyl)-5-amino-4-imidazolecarboxamide => 1-(5'-Phosphoribosyl)-5-formamido-4-imidazolecarboxamide. 10-Formyltetrahydrofolate + 1-(5'-Phosphoribosyl)-5-amino-4-imidazolecarboxamide <=> Tetrahydrofolate + 1-(5'-Phosphoribosyl)-5-formamido-4-imidazolecarboxamide (R04560, EC 2.1.2.3). Catalysed by phosphoribosylaminoimidazolecarboxamide formyltransferase / IMP cyclohydrolase: purH (LUW96_08160).
(11) 1-(5'-Phosphoribosyl)-5-formamido-4-imidazolecarboxamide <=> IMP. IMP + H2O <=> 1-(5'-Phosphoribosyl)-5-formamido-4-imidazolecarboxamide (R01127, EC 3.5.4.10). Catalysed by phosphoribosylaminoimidazolecarboxamide formyltransferase / IMP cyclohydrolase: purH.

[Guanine ribonucleotide biosynthesis, IMP => GDP,GTP (module M00050, complete in this genome)]
(1) IMP => Xanthosine 5'-phosphate. IMP + NAD+ + H2O <=> Xanthosine 5'-phosphate + NADH + H+ (R01130, EC 1.1.1.205). Catalysed by IMP dehydrogenase: guaB (LUW96_27895).
(2) Xanthosine 5'-phosphate => GMP. ATP + Xanthosine 5'-phosphate + Ammonia <=> AMP + Diphosphate + GMP (R01230, EC 6.3.5.2). Catalysed by GMP synthase (glutamine-hydrolysing): LUW96_12215, LUW96_20835, LUW96_27535, guaA (LUW96_27890). Alternatively: ATP + Xanthosine 5'-phosphate + L-Glutamine + H2O <=> AMP + Diphosphate + GMP + L-Glutamate (R01231, EC 6.3.5.2). Catalysed by GMP synthase (glutamine-hydrolysing): LUW96_12215, LUW96_20835, LUW96_27535, guaA.
(3) GMP <=> GDP. ATP + GMP <=> ADP + GDP (R00332, EC 2.7.4.8). Catalysed by guanylate kinase: gmk (LUW96_05955).
(4) GDP <=> GTP. ATP + GDP <=> ADP + GTP (R00330, EC 2.7.4.6). Catalysed by nucleoside-diphosphate kinase: ndk (LUW96_27965).

[Adenine ribonucleotide biosynthesis, IMP => ADP,ATP (module M00049, complete in this genome)]
(1) IMP => N6-(1,2-Dicarboxyethyl)-AMP. GTP + IMP + L-Aspartate <=> GDP + Orthophosphate + N6-(1,2-Dicarboxyethyl)-AMP (R01135, EC 6.3.4.4). Catalysed by adenylosuccinate synthase: LUW96_09050.
(2) N6-(1,2-Dicarboxyethyl)-AMP => AMP. N6-(1,2-Dicarboxyethyl)-AMP <=> Fumarate + AMP (R01083, EC 4.3.2.2). Catalysed by adenylosuccinate lyase: purB.
(3) AMP <=> ADP. ATP + AMP <=> 2 ADP (R00127, EC 2.7.4.3). Catalysed by adenylate kinase: adk (LUW96_13380).
(4) ADP <=> ATP. ATP + NDP <=> ADP + Nucleoside triphosphate (R00331, EC 2.7.4.6). Catalysed by nucleoside-diphosphate kinase: ndk.

[Deoxyribonucleotide biosynthesis, ADP/GDP/CDP/UDP => dATP/dGTP/dCTP/dUTP (module M00053, complete in this genome)]
(1) ADP => dADP. dADP + Thioredoxin disulfide + H2O <=> Thioredoxin + ADP (R02017, EC 1.17.4.1). Catalysed by ribonucleoside-diphosphate reductase alpha chain: nrdE (LUW96_00525), nrdA (LUW96_26785); ribonucleoside-diphosphate reductase beta chain: nrdF (LUW96_00530), nrdB (LUW96_26790).
(2) dADP <=> dATP. ATP + dADP <=> ADP + dATP (R01137, EC 2.7.4.6). Catalysed by nucleoside-diphosphate kinase: ndk.
(3) New starting compound: GDP => dGDP. dGDP + Thioredoxin disulfide + H2O <=> GDP + Thioredoxin (R02019, EC 1.17.4.1). Catalysed by ribonucleoside-diphosphate reductase alpha chain: nrdE, nrdA; ribonucleoside-diphosphate reductase beta chain: nrdF, nrdB.
(4) dGDP <=> dGTP. ATP + dGDP <=> ADP + dGTP (R01857, EC 2.7.4.6). Catalysed by nucleoside-diphosphate kinase: ndk.
(5) New starting compound: CDP => dCDP. dCDP + Thioredoxin disulfide + H2O <=> Thioredoxin + CDP (R02024, EC 1.17.4.1). Catalysed by ribonucleoside-diphosphate reductase alpha chain: nrdE, nrdA; ribonucleoside-diphosphate reductase beta chain: nrdF, nrdB.
(6) dCDP => dCTP. ATP + dCDP <=> ADP + dCTP (R02326, EC 2.7.4.6). Catalysed by nucleoside-diphosphate kinase: ndk.
(7) New starting compound: UDP => dUDP. dUDP + Thioredoxin disulfide + H2O <=> Thioredoxin + UDP (R02018, EC 1.17.4.1). Catalysed by ribonucleoside-diphosphate reductase alpha chain: nrdE, nrdA; ribonucleoside-diphosphate reductase beta chain: nrdF, nrdB.
(8) dUDP => dUTP. ATP + dUDP <=> ADP + dUTP (R02331, EC 2.7.4.6). Catalysed by nucleoside-diphosphate kinase: ndk.

[Purine degradation, xanthine => urea (module M00546, partly present)]
(1) Xanthine => Urate. Reaction R02103 or R02107. No gene is listed for this step.
(2) Urate => 5-Hydroxyisourate. Urate + NADH + H+ + Oxygen <=> 5-Hydroxyisourate + NAD+ + H2O (R09514, EC 1.14.13.113). Catalysed by FAD-dependent urate hydroxylase: hpxO (LUW96_17345).
(3) 5-Hydroxyisourate => 5-Hydroxy-2-oxo-4-ureido-2,5-dihydro-1H-imidazole-5-carboxylate. 5-Hydroxyisourate + H2O <=> 5-Hydroxy-2-oxo-4-ureido-2,5-dihydro-1H-imidazole-5-carboxylate (R06601, EC 3.5.2.17). Catalysed by 5-hydroxyisourate hydrolase: uraH (LUW96_17360), uraH (LUW96_23995).
(4) 5-Hydroxy-2-oxo-4-ureido-2,5-dihydro-1H-imidazole-5-carboxylate => (S)-Allantoin. 5-Hydroxy-2-oxo-4-ureido-2,5-dihydro-1H-imidazole-5-carboxylate <=> (S)-Allantoin + CO2 (R06604, EC 4.1.1.97). Catalysed by 2-oxo-4-hydroxy-4-carboxy-5-ureidoimidazoline decarboxylase: uraD (LUW96_17355).
(5) (S)-Allantoin <=> Allantoate. (S)-Allantoin + H2O <=> Allantoate (R02425, EC 3.5.2.5). Catalysed by allantoinase: allB (LUW96_13540); allantoinase: puuE (LUW96_17385).
(6) Allantoate <=> Urea. Reaction R02422. No gene is listed for this step.

[Adenine ribonucleotide degradation, AMP => Urate (module M00958, partly present)]
(1) AMP => IMP. Reaction R00181. No gene is listed for this step.
(2) IMP => Inosine. IMP + H2O <=> Inosine + Orthophosphate (R01126, EC 3.1.3.5, 3.1.3.-). Catalysed by 5'-nucleotidase: LUW96_15075; 5'/3'-nucleotidase: surE (LUW96_01130), surE (LUW96_09890); 5'-nucleotidase / UDP-sugar diphosphatase: ushA (LUW96_13405); GMP/IMP 5'-nucleotidase: yrfG (LUW96_04685).
(3) From the substrate of step 1: AMP => Adenosine. AMP + H2O <=> Adenosine + Orthophosphate (R00183, EC 3.1.3.5). Catalysed by 5'-nucleotidase: LUW96_15075; 5'/3'-nucleotidase: surE; 5'-nucleotidase / UDP-sugar diphosphatase: ushA.
(4) Adenosine => Inosine. Adenosine + H2O <=> Inosine + Ammonia (R01560, EC 3.5.4.4). Catalysed by adenosine deaminase: add (LUW96_22690); purine-nucleoside/S-methyl-5'-thioadenosine phosphorylase / adenosine deaminase: pgeF (LUW96_00030), LUW96_23305.
(5) Inosine <=> Hypoxanthine. Inosine + Orthophosphate <=> Hypoxanthine + alpha-D-Ribose 1-phosphate (R01863, EC 2.4.2.1). Catalysed by purine-nucleoside phosphorylase: xapA (LUW96_27465); purine-nucleoside phosphorylase: deoD (LUW96_10595); purine-nucleoside/S-methyl-5'-thioadenosine phosphorylase / adenosine deaminase: pgeF, LUW96_23305; purine/pyrimidine-nucleoside phosphorylase: ppnP (LUW96_12675).
(6) Hypoxanthine => Xanthine. Reaction R01768 or R01769. No gene is listed for this step.
(7) Xanthine => Urate. Reaction R02103 or R02107. No gene is listed for this step.

[Guanine ribonucleotide degradation, GMP => Urate (module M00959, partly present)]
(1) GMP => Guanosine. GMP + H2O <=> Guanosine + Orthophosphate (R01227, EC 3.1.3.5, 3.1.3.-). Catalysed by 5'-nucleotidase: LUW96_15075; 5'/3'-nucleotidase: surE; 5'-nucleotidase / UDP-sugar diphosphatase: ushA; GMP/IMP 5'-nucleotidase: yrfG.
(2) Guanosine <=> Guanine. Guanosine + Orthophosphate <=> Guanine + alpha-D-Ribose 1-phosphate (R02147, EC 2.4.2.1). Catalysed by purine-nucleoside phosphorylase: xapA; purine-nucleoside phosphorylase: deoD; purine-nucleoside/S-methyl-5'-thioadenosine phosphorylase / adenosine deaminase: pgeF, LUW96_23305; purine/pyrimidine-nucleoside phosphorylase: ppnP.
(3) Guanine => Xanthine. Guanine + H2O <=> Xanthine + Ammonia (R01676, EC 3.5.4.3). Catalysed by guanine deaminase: guaD (LUW96_17365).
(4) Xanthine => Urate. Reaction R02103 or R02107. No gene is listed for this step.

[Further reactions]
  D-Ribose 5-phosphate => 5-Phospho-alpha-D-ribose 1-diphosphate. ATP + D-Ribose 5-phosphate <=> AMP + 5-Phospho-alpha-D-ribose 1-diphosphate (R01049, EC 2.7.6.1). Catalysed by ribose-phosphate pyrophosphokinase: prs (LUW96_04475), prs (LUW96_23875).
  1-(5'-Phosphoribosyl)-5-amino-4-imidazolecarboxamide <=> 5-Amino-4-imidazolecarboxyamide. 1-(5'-Phosphoribosyl)-5-amino-4-imidazolecarboxamide + Diphosphate <=> 5-Amino-4-imidazolecarboxyamide + 5-Phospho-alpha-D-ribose 1-diphosphate (R04378, EC 2.4.2.7). Catalysed by adenine phosphoribosyltransferase: apt (LUW96_13355).
  AMP => Adenine. AMP + H2O <=> Adenine + D-Ribose 5-phosphate (R00182, EC 3.2.2.4). Catalysed by AMP nucleosidase: LUW96_24985; pyrimidine/purine-5'-nucleotide nucleosidase: ppnN (LUW96_01305).
  Adenine => Hypoxanthine. Adenine + H2O <=> Hypoxanthine + Ammonia (R01244, EC 3.5.4.2). Catalysed by adenine deaminase: LUW96_26215.
  Hypoxanthine => IMP. IMP + Diphosphate <=> Hypoxanthine + 5-Phospho-alpha-D-ribose 1-diphosphate (R01132, EC 2.4.2.8). Catalysed by hypoxanthine phosphoribosyltransferase: hpt (LUW96_11395).
  Adenine <=> Deoxyadenosine. Deoxyadenosine + Orthophosphate <=> Adenine + 2-Deoxy-D-ribose 1-phosphate (R02557, EC 2.4.2.1). Catalysed by purine-nucleoside phosphorylase: xapA; purine-nucleoside phosphorylase: deoD.
  dAMP <=> dADP. ATP + dAMP <=> ADP + dADP (R01547, EC 2.7.4.3). Catalysed by adenylate kinase: adk.
  dAMP <=> Deoxyadenosine. dAMP + H2O <=> Deoxyadenosine + Orthophosphate (R02088, EC 3.1.3.5, 3.1.3.89). Catalysed by 5'-nucleotidase: LUW96_15075; 5'/3'-nucleotidase: surE; 5'-deoxynucleotidase: yfbR (LUW96_27045); 5'-nucleotidase / UDP-sugar diphosphatase: ushA.
  Deoxyadenosine => Deoxyinosine. Deoxyadenosine + H2O <=> Deoxyinosine + Ammonia (R02556, EC 3.5.4.4). Catalysed by adenosine deaminase: add.
  Deoxyinosine <=> Hypoxanthine. Deoxyinosine + Orthophosphate <=> Hypoxanthine + 2-Deoxy-D-ribose 1-phosphate (R02748, EC 2.4.2.1). Catalysed by purine-nucleoside phosphorylase: xapA; purine-nucleoside phosphorylase: deoD.
  AMP <=> Adenine. AMP + Diphosphate <=> Adenine + 5-Phospho-alpha-D-ribose 1-diphosphate (R00190, EC 2.4.2.7). Catalysed by adenine phosphoribosyltransferase: apt.
  Inosine <=> IMP. ATP + Inosine <=> ADP + IMP (R01131, EC 2.7.1.73). Catalysed by inosine kinase: LUW96_13390.
  Adenosine <=> Adenine. Adenosine + Orthophosphate <=> Adenine + alpha-D-Ribose 1-phosphate (R01561, EC 2.4.2.1). Catalysed by purine-nucleoside phosphorylase: xapA; purine-nucleoside phosphorylase: deoD; purine-nucleoside/S-methyl-5'-thioadenosine phosphorylase / adenosine deaminase: pgeF, LUW96_23305; purine/pyrimidine-nucleoside phosphorylase: ppnP.
  Xanthine => Xanthosine 5'-phosphate. Xanthosine 5'-phosphate + Diphosphate <=> Xanthine + 5-Phospho-alpha-D-ribose 1-diphosphate (R02142, EC 2.4.2.22, 2.4.2.8). Catalysed by hypoxanthine phosphoribosyltransferase: hpt; xanthine phosphoribosyltransferase: gpt (LUW96_11990).
  Xanthosine 5'-phosphate => Xanthosine. Xanthosine 5'-phosphate + H2O <=> Xanthosine + Orthophosphate (R02719, EC 3.1.3.5). Catalysed by 5'-nucleotidase: LUW96_15075; 5'/3'-nucleotidase: surE; 5'-nucleotidase / UDP-sugar diphosphatase: ushA.
  Xanthosine <=> Xanthine. Xanthosine + Orthophosphate <=> Xanthine + alpha-D-Ribose 1-phosphate (R02297, EC 2.4.2.1). Catalysed by purine-nucleoside phosphorylase: xapA; purine-nucleoside phosphorylase: deoD; purine/pyrimidine-nucleoside phosphorylase: ppnP.
  Allantoate => (S)-Ureidoglycine. Allantoate + H2O <=> (S)-Ureidoglycine + Ammonia + CO2 (R02423, EC 3.5.3.9). Catalysed by allantoate deiminase: allC (LUW96_13560), hpxK (LUW96_17440).
  (S)-Ureidoglycine => (S)-Ureidoglycolate. (S)-Ureidoglycine + H2O <=> (S)-Ureidoglycolate + Ammonia (R05554, EC 3.5.3.26). Catalysed by (S)-ureidoglycine aminohydrolase: allE (LUW96_13555).
  (S)-Ureidoglycolate <=> Urea + Glyoxylate. (S)-Ureidoglycolate <=> Glyoxylate + Urea (R00776, EC 4.3.2.3). Catalysed by ureidoglycolate lyase: allA (LUW96_13505).
  Urea => HCO3- + Ammonia. Urea + 2 H2O <=> HCO3- + 2 Ammonia (R13420, EC 3.5.1.5). Catalysed by urease subunit alpha: ureC (LUW96_03030); urease subunit beta: LUW96_03025; urease subunit gamma: LUW96_03020.
  (S)-Ureidoglycolate => Oxalureate. (S)-Ureidoglycolate + NAD+ <=> Oxalureate + NADH + H+ (R02935, EC 1.1.1.350). Catalysed by ureidoglycolate dehydrogenase (NAD+): allD (LUW96_13565).
  Oxalureate => Oxamate + Carbamoyl phosphate. Carbamoyl phosphate + Oxamate <=> Orthophosphate + Oxalureate (R02937, EC 2.1.3.5). Catalysed by oxamate carbamoyltransferase: LUW96_17395; oxamate carbamoyltransferase subunit AllF: LUW96_13570; oxamate carbamoyltransferase subunit AllG: LUW96_13575; oxamate carbamoyltransferase subunit AllH: LUW96_13580.
  Carbamoyl phosphate => HCO3- + Ammonia. ATP + Ammonia + HCO3- <=> ADP + Carbamoyl phosphate + H2O (R00150, EC 2.7.2.2). Catalysed by carbamate kinase: LUW96_05385, LUW96_13585, arcC (LUW96_23930).
  Oxamate => Oxalate + Ammonia. Oxamate + H2O <=> Oxalate + Ammonia (R11617, EC 3.5.1.126). Catalysed by oxamate amidohydrolase: hpxW (LUW96_17405).
  (S)-Ureidoglycolate => Oxalureate. (S)-Ureidoglycolate + NADP+ <=> Oxalureate + NADPH + H+ (R02936, EC 1.1.1.154). Catalysed by ureidoglycolate dehydrogenase (NAD+): allD.
  (S)-Ureidoglycine => Glycine + Oxalureate. (S)-Ureidoglycine + Glyoxylate <=> Glycine + Oxalureate (R10908, EC 2.6.1.112). Catalysed by (S)-ureidoglycine---glyoxylate transaminase: LUW96_17435.
  P1,P4-Bis(5'-adenosyl)tetraphosphate => ADP. P1,P4-Bis(5'-adenosyl)tetraphosphate + H2O <=> 2 ADP (R00125, EC 3.6.1.41). Catalysed by bis(5'-nucleosyl)-tetraphosphatase (symmetrical): apaH (LUW96_10960).
  ATP => AMP. ATP + H2O <=> AMP + Diphosphate (R00087, EC 3.6.1.9). Catalysed by nucleoside triphosphate diphosphatase: mazG (LUW96_01240).
  ATP => 3',5'-Cyclic AMP. ATP <=> 3',5'-Cyclic AMP + Diphosphate (R00089, EC 4.6.1.1). Catalysed by adenylate cyclase, class 1: cyaA (LUW96_07620).
  3',5'-Cyclic AMP => AMP. 3',5'-Cyclic AMP + H2O <=> AMP (R00191, EC 3.1.4.53). Catalysed by 3',5'-cyclic-AMP phosphodiesterase: cpdA (LUW96_02915), LUW96_09610.
  ATP => dATP. ATP + Formate <=> dATP + CO2 + H2O (R11634, EC 1.1.98.6). Catalysed by ribonucleoside-triphosphate reductase (formate): nrdD (LUW96_09395).
  GMP => IMP. IMP + Ammonia + NADP+ <=> GMP + NADPH + H+ (R01134, EC 1.7.1.7). Catalysed by GMP reductase: LUW96_11265.
  GMP <=> Guanosine. ATP + Guanosine <=> ADP + GMP (R01228, EC 2.7.1.73). Catalysed by inosine kinase: LUW96_13390.
  Guanine => GMP. GMP + Diphosphate <=> Guanine + 5-Phospho-alpha-D-ribose 1-diphosphate (R01229, EC 2.4.2.22, 2.4.2.8). Catalysed by hypoxanthine phosphoribosyltransferase: hpt; xanthine phosphoribosyltransferase: gpt.
  dGTP => dGMP. dGTP + H2O <=> dGMP + Diphosphate (R01855, EC 3.6.1.-). Catalysed by XTP/dITP diphosphohydrolase: LUW96_02670.
  dGMP <=> Deoxyguanosine. dGMP + H2O <=> Deoxyguanosine + Orthophosphate (R01968, EC 3.1.3.5, 3.1.3.89). Catalysed by 5'-nucleotidase: LUW96_15075; 5'/3'-nucleotidase: surE; 5'-deoxynucleotidase: yfbR; 5'-nucleotidase / UDP-sugar diphosphatase: ushA.
  dGMP <=> dGDP. ATP + dGMP <=> ADP + dGDP (R02090, EC 2.7.4.8). Catalysed by guanylate kinase: gmk.
  N6-Succino-2-amino-2'-deoxyadenylate => dZMP. N6-Succino-2-amino-2'-deoxyadenylate <=> dZMP + Fumarate (R12851, EC 4.3.2.2). Catalysed by adenylosuccinate lyase: purB.
  dZMP => dZDP. dZMP + ATP <=> dZDP + ADP (R12852, EC 2.7.4.8). Catalysed by guanylate kinase: gmk.
  dZDP => dZTP. dZDP + ATP <=> dZTP + ADP (R12853, EC 2.7.4.6). Catalysed by nucleoside-diphosphate kinase: ndk.
  Deoxyguanosine <=> Guanine. Deoxyguanosine + Orthophosphate <=> Guanine + 2-Deoxy-D-ribose 1-phosphate (R01969, EC 2.4.2.1). Catalysed by purine-nucleoside phosphorylase: xapA; purine-nucleoside phosphorylase: deoD.
  dGTP => Deoxyguanosine. dGTP + H2O <=> Deoxyguanosine + Triphosphate (R01856, EC 3.1.5.1). Catalysed by dGTPase: dgt (LUW96_11610).
  GTP => GMP. GTP + H2O <=> GMP + Diphosphate (R00426, EC 3.6.1.9). Catalysed by nucleoside triphosphate diphosphatase: mazG.
  GTP => Guanosine 3'-diphosphate 5'-triphosphate. ATP + GTP <=> AMP + Guanosine 3'-diphosphate 5'-triphosphate (R00429, EC 2.7.6.5). Catalysed by GTP pyrophosphokinase: relA (LUW96_01245); GTP diphosphokinase / guanosine-3',5'-bis(diphosphate) 3'-diphosphatase: spoT (LUW96_05965).
  Guanosine 3'-diphosphate 5'-triphosphate <=> Guanosine 3',5'-bis(diphosphate). Guanosine 3'-diphosphate 5'-triphosphate + H2O <=> Guanosine 3',5'-bis(diphosphate) + Orthophosphate (R03409, EC 3.6.1.11, 3.6.1.40). Catalysed by exopolyphosphatase / guanosine-5'-triphosphate,3'-diphosphate pyrophosphatase: gppA (LUW96_07505), ppx (LUW96_27830).
  Guanosine 3',5'-bis(diphosphate) <=> GDP. Guanosine 3',5'-bis(diphosphate) + H2O <=> GDP + Diphosphate (R00336, EC 3.1.7.2). Catalysed by GTP diphosphokinase / guanosine-3',5'-bis(diphosphate) 3'-diphosphatase: spoT.
  GTP => 3',5'-Cyclic GMP. GTP <=> 3',5'-Cyclic GMP + Diphosphate (R00434, EC 4.6.1.1). Catalysed by adenylate cyclase, class 1: cyaA.
  GTP => dGTP. GTP + Formate <=> dGTP + CO2 + H2O (R11633, EC 1.1.98.6). Catalysed by ribonucleoside-triphosphate reductase (formate): nrdD.
  ITP => IDP. ITP + H2O <=> IDP + Orthophosphate (R00719, EC 3.6.1.73). Catalysed by inosine/xanthosine triphosphatase: yjjX (LUW96_10640).
  IDP <=> ITP. ATP + IDP <=> ADP + ITP (R00722, EC 2.7.4.6). Catalysed by nucleoside-diphosphate kinase: ndk.
  ITP => IMP. ITP + H2O <=> IMP + Diphosphate (R00720, EC 3.6.1.66). Catalysed by XTP/dITP diphosphohydrolase: LUW96_02670; nucleoside triphosphate diphosphatase: mazG.
  ADP-ribose => D-Ribose 5-phosphate. ADP-ribose + H2O <=> AMP + D-Ribose 5-phosphate (R01054, EC 3.6.1.13, 3.6.1.-). Catalysed by ADP-ribose diphosphatase: nudF (LUW96_02925), LUW96_06175; ADP compounds hydrolase: nudE (LUW96_04675).
  alpha-D-Ribose 1-phosphate <=> D-Ribose 5-phosphate (R01057, EC 5.4.2.2, 5.4.2.7). Catalysed by phosphoglucomutase: pgm (LUW96_15160); phosphopentomutase: LUW96_04590, deoB (LUW96_10590).
  XTP => Xanthosine 5'-phosphate. XTP + H2O <=> Xanthosine 5'-phosphate + Diphosphate (R02720, EC 3.6.1.66). Catalysed by XTP/dITP diphosphohydrolase: LUW96_02670.
  dIDP <=> dITP. ATP + dIDP <=> ADP + dITP (R03530, EC 2.7.4.6). Catalysed by nucleoside-diphosphate kinase: ndk.
  dITP => 2'-Deoxyinosine 5'-phosphate. dITP + H2O <=> 2'-Deoxyinosine 5'-phosphate + Diphosphate (R03531, EC 3.6.1.66). Catalysed by XTP/dITP diphosphohydrolase: LUW96_02670.
  2',3'-Cyclic AMP => 3'-AMP. 2',3'-Cyclic AMP + H2O <=> 3'-AMP (R03537, EC 3.1.4.16). Catalysed by 2',3'-cyclic-nucleotide 2'-phosphodiesterase / 3'-nucleotidase: LUW96_09210.
  3'-AMP => Adenosine. 3'-AMP + H2O <=> Adenosine + Orthophosphate (R01562, EC 3.1.3.6). Catalysed by 2',3'-cyclic-nucleotide 2'-phosphodiesterase / 3'-nucleotidase: LUW96_09210; 5'/3'-nucleotidase: surE.
  2',3'-Cyclic GMP => Guanosine 3'-phosphate. 2',3'-Cyclic GMP + H2O <=> Guanosine 3'-phosphate (R05135, EC 3.1.4.16). Catalysed by 2',3'-cyclic-nucleotide 2'-phosphodiesterase / 3'-nucleotidase: LUW96_09210.
  Guanosine 3'-phosphate => Guanosine. Guanosine 3'-phosphate + H2O <=> Guanosine + Orthophosphate (R02148, EC 3.1.3.6). Catalysed by 2',3'-cyclic-nucleotide 2'-phosphodiesterase / 3'-nucleotidase: LUW96_09210; 5'/3'-nucleotidase: surE.
  Sulfate => Adenylyl sulfate. ATP + Sulfate <=> Diphosphate + Adenylyl sulfate (R00529, EC 2.7.7.4). Catalysed by sulfate adenylyltransferase subunit 1: cysN (LUW96_01165); sulfate adenylyltransferase subunit 2: cysD (LUW96_01170).
  Adenylyl sulfate => 3'-Phosphoadenylyl sulfate. ATP + Adenylyl sulfate <=> ADP + 3'-Phosphoadenylyl sulfate (R00509, EC 2.7.1.25). Catalysed by adenylylsulfate kinase: cysC (LUW96_01160).

[Modules complete in this genome]
  De novo purine biosynthesis, PRPP + glutamine => IMP (M00048)
  Adenine ribonucleotide biosynthesis, IMP => ADP,ATP (M00049)
  Guanine ribonucleotide biosynthesis, IMP => GDP,GTP (M00050)
  Deoxyribonucleotide biosynthesis, ADP/GDP/CDP/UDP => dATP/dGTP/dCTP/dUTP (M00053)
  PRPP biosynthesis, ribose-5P => PRPP (M00005)
